Beta-ketoadipate pathway in Planosporangium mesophilum

Class: Aromatic compound metabolism. Proteins placed by automatic annotation (unreviewed entries).

Sub-pathway: 5-oxo-4,5-dihydro-2-furylacetate from catechol
Step 3 of 3: muconolactone Delta-isomerase (EC 5.3.3.4). Genes: Pme01_29060 (A0A8J3TEH5), Pme01_26560 (A0A8J3X186)
  (S)-muconolactone = (4,5-dihydro-5-oxofuran-2-yl)-acetate [RHEA:12348]
